# Chromatin organisation > nucleosome remodeling > SWI/SNF chromatin remodeling complexes > core modules > component SWI3

Organism: Setaria viridis
Source: MapMan bin assignment (PLAZA 5.0)

Genes assigned to this bin (6):
- LOC117841110 (SWI/SNF complex subunit SWI3D)
- LOC117852204 (SWI/SNF complex subunit SWI3D)
- LOC117863173 (SWI/SNF complex subunit SWI3B)
- LOC117864446 (SWI/SNF complex subunit SWI3C homolog)
- LOC117867012 (SWI/SNF complex subunit SWI3C homolog)
- LOC129388413 (RSC chromatin remodeling complex subunit RSC8)

Identifier: 12.4.1.1.2
Parent bin: Chromatin organisation > nucleosome remodeling > SWI/SNF chromatin remodeling complexes > core modules
